# alpha-Linolenic acid metabolism - Microbacterium proteolyticum
KEGG pathway mprl00592
Organism: Microbacterium proteolyticum (Prokaryotes > Bacteria > Actinomycetota > Microbacterium)
Projected from a reference pathway through KEGG orthologs, so not all of it need apply to this organism.
Only part of this genome's gene assignments is listed here.
Class: Metabolism > Lipid metabolism

## Reactions
  3-Oxo-OPC8-CoA => OPC6-CoA. OPC6-CoA + Acetyl-CoA <=> CoA + 3-Oxo-OPC8-CoA (R07891, EC 2.3.1.16). Catalysed by acetyl-CoA acyltransferase: AB0870_07865.
  3-Oxo-OPC6-CoA => OPC4-CoA. OPC4-CoA + Acetyl-CoA <=> CoA + 3-Oxo-OPC6-CoA (R07895, EC 2.3.1.16). Catalysed by acetyl-CoA acyltransferase: AB0870_07865.
  3-Oxo-OPC4-CoA => (+)-7-Isojasmonic acid CoA. (+)-7-Isojasmonic acid CoA + Acetyl-CoA <=> CoA + 3-Oxo-OPC4-CoA (R07899, EC 2.3.1.16). Catalysed by acetyl-CoA acyltransferase: AB0870_07865.
